Organism: Sedimentitalea arenosa. Proteins placed by automatic annotation (unreviewed entries).

Sub-pathway: UDP from UMP (UMPK route)
Step 1 of 1: UMP kinase (EC 2.7.4.22). Genes: pyrH (JF290_08195, A0A8J7IQ07)
  UMP + ATP = UDP + ADP [RHEA:24400]

Sub-pathway: CTP from UDP
Step 2 of 2: CTP synthase (glutamine hydrolyzing) (EC 6.3.4.2). Genes: pyrG (JF290_01325, A0A8J7LQ30)
  UTP + L-glutamine + ATP + H2O = CTP + L-glutamate + ADP + phosphate + 2 H(+) [RHEA:26426]
  L-glutamine + H2O = L-glutamate + NH4(+) [RHEA:15889]
  UTP + NH4(+) + ATP = CTP + ADP + phosphate + 2 H(+) [RHEA:16597]

Pathway: CTP biosynthesis via de novo pathway (pyrimidine metabolism) in Sedimentitalea arenosa.
